# Aminobenzoate degradation - Herbaspirillum sp. meg3
KEGG pathway hee00627
Organism: Herbaspirillum sp. meg3 (Prokaryotes > Bacteria > Betaproteobacteria > Herbaspirillum)
Projected from a reference pathway through KEGG orthologs, so not all of it need apply to this organism.
Class: Metabolism > Xenobiotics biodegradation and metabolism

Reactions:
  Anthranilate => Catechol. Anthranilate + Oxygen + NADH + H+ <=> Catechol + Ammonia + CO2 + NAD+ (R00823, EC 1.14.12.1). Catalysed by anthranilate 1,2-dioxygenase large subunit: hmeg3_01305; anthranilate 1,2-dioxygenase small subunit: hmeg3_01310.
  Anthranilate => Catechol. Anthranilate + Oxygen + NADPH + H+ <=> Catechol + Ammonia + CO2 + NADP+ (R00825, EC 1.14.12.1). Catalysed by anthranilate 1,2-dioxygenase large subunit: hmeg3_01305; anthranilate 1,2-dioxygenase small subunit: hmeg3_01310.
  Vanillate => 3,4-Dihydroxybenzoate. Vanillate + Oxygen + NADH + H+ <=> 3,4-Dihydroxybenzoate + NAD+ + H2O + Formaldehyde (R05274, EC 1.14.13.82). Catalysed by vanillate monooxygenase: hmeg3_01210; vanillate monooxygenase ferredoxin subunit: hmeg3_01215.
  4-Hydroxybenzaldehyde => 4-Hydroxybenzoate. 4-Hydroxybenzaldehyde + NAD+ + H2O <=> 4-Hydroxybenzoate + NADH + H+ (R01293, EC 1.2.1.28). Catalysed by benzaldehyde dehydrogenase (NAD): hmeg3_23610.
  4-Hydroxyphenylglyoxylate => 4-Hydroxybenzaldehyde. 4-Hydroxyphenylglyoxylate <=> 4-Hydroxybenzaldehyde + CO2 (R02672, EC 4.1.1.7). Catalysed by benzoylformate decarboxylase: hmeg3_23605.
  Links Ferulate and Feruloyl-CoA. Ferulate + CoA + ATP <=> Feruloyl-CoA + Products of ATP breakdown (R05744, EC 6.2.1.34). Catalysed by trans-feruloyl-CoA synthase: hmeg3_01125.
  alpha-Oxo-benzeneacetic acid => Benzaldehyde. alpha-Oxo-benzeneacetic acid <=> Benzaldehyde + CO2 (R01764, EC 4.1.1.7). Catalysed by benzoylformate decarboxylase: hmeg3_23605.
  Benzaldehyde => Benzoate. Benzaldehyde + NAD+ + H2O <=> Benzoate + NADH + H+ (R01419, EC 1.2.1.28). Catalysed by benzaldehyde dehydrogenase (NAD): hmeg3_23610.
  Phenol => 4-Hydroxybenzoate. 4-Hydroxybenzoate <=> Phenol + CO2 (R01238, EC 4.1.1.61). Catalysed by flavin prenyltransferase: hmeg3_04010.
  Crotonoyl-CoA => (S)-3-Hydroxybutanoyl-CoA. (S)-3-Hydroxybutanoyl-CoA <=> Crotonoyl-CoA + H2O (R03026, EC 4.2.1.17). Catalysed by enoyl-CoA hydratase: hmeg3_04480.
  Benzonitrile => Benzoate. Benzonitrile + 2 H2O <=> Benzoate + Ammonia (R05591, EC 3.5.5.1). Catalysed by nitrilase: hmeg3_03655.
  Benzamide => Benzoate. Benzamide + H2O <=> Benzoate + Ammonia (R05590, EC 3.5.1.4). Catalysed by amidase: hmeg3_00455, amiE (hmeg3_01485), hmeg3_03705, hmeg3_05990.
